alpha-Linolenic acid metabolism - Methylomarinum roseum
KEGG pathway mech00592
Organism: Methylomarinum roseum (Prokaryotes > Bacteria > other Gammaproteobacteria > Methylomarinum)
The steps and any description are KEGG's general ones. This genome's genes are matched to them by orthology.
Class: Metabolism > Lipid metabolism

Reactions:
3-Oxo-OPC8-CoA => OPC6-CoA. OPC6-CoA + Acetyl-CoA <=> CoA + 3-Oxo-OPC8-CoA (R07891, EC 2.3.1.16). Catalysed by acetyl-CoA acyltransferase: Q9L42_013765.
3-Oxo-OPC6-CoA => OPC4-CoA. OPC4-CoA + Acetyl-CoA <=> CoA + 3-Oxo-OPC6-CoA (R07895, EC 2.3.1.16). Catalysed by acetyl-CoA acyltransferase: Q9L42_013765.
3-Oxo-OPC4-CoA => (+)-7-Isojasmonic acid CoA. (+)-7-Isojasmonic acid CoA + Acetyl-CoA <=> CoA + 3-Oxo-OPC4-CoA (R07899, EC 2.3.1.16). Catalysed by acetyl-CoA acyltransferase: Q9L42_013765.
